Organism: Durio zibethinus
Source: MapMan bin assignment (PLAZA 5.0)

Protein factor (1):
Duzib168G0795

Protein factor (1):
Duzib248G0930

MapMan bin: DNA damage response > homologous recombination repair (HR) > single-strand annealing (SSA) pathway
Identifier: 14.3.8
Parent bin: DNA damage response > homologous recombination repair (HR)
Child terms with annotated genes: DNA damage response > homologous recombination repair (HR) > single-strand annealing (SSA) pathway > protein factor (RAD51D) (1); DNA damage response > homologous recombination repair (HR) > single-strand annealing (SSA) pathway > protein factor (XRCC2) (1)
